One subsystem of 16bestgem Nannochloropsis gaditana, a genome-scale metabolic model of Microchloropsis gaditana: 4 reactions and 19 genes.

reaction | equation | compartment | EC | gene rule | PMID
5 -nucleotidase domain-containing | GMP + H2O → guanosine + phosphate | cytosol | - | (Naga_100431g2) or (Naga_100005g82) or (Naga_100029g5) or (Naga_100237g3) or (Naga_100274g1) or (Naga_100260g7) or (Naga_100136g7) or (Naga_100670g2) or (Naga_100169g5) or (Naga_100142g3) | -
guanosine hydrolase | guanosine + H2O → D-ribofuranose + guanine | cytosol | - | (Naga_100004g71) or (Naga_100004g47) or (Naga_100003g166) | -
guanine deaminase | H+ + H2O + guanine → ammonium + xanthine | cytosol | - | (Naga_100022g41) or (Naga_100051g34) or (Naga_100002g50) or (Naga_100313g6) or (Naga_100022g41 and Naga_100313g6) | -
xanthine dehydrogenase | xanthine + NAD+ + H2O ⇌ urate + NADH + H+ | cytosol | - | (Naga_101472g1) or (Naga_100208g3) | -

Subsystem: guanosine nucleotides degradation II